Urea degradation in Streptomyces bathyalis

Class: Nitrogen metabolism. Proteins placed by automatic annotation (unreviewed entries).

Sub-pathway: CO(2) and NH(3) from urea (urease route)
Step 1 of 1: urease (EC 3.5.1.5). Genes: ureC (G4Z16_09750, A0A7T1T588), G4Z16_09745 (A0A7T1T593), ureA (G4Z16_31295, A0A7T1TBX6), ureB (G4Z16_31300, A0A7T1TBZ0), ureC (G4Z16_31305, A0A7T1TC10)
  urea + 2 H2O + H(+) = hydrogencarbonate + 2 NH4(+) [RHEA:20557]
